Lipid IV(A) biosynthesis in Acinetobacter tandoii DSM 14970 = CIP 107469

Class: Glycolipid biosynthesis. Proteins placed by automatic annotation (unreviewed entries).

Sub-pathway: lipid IV(A) from (3R)-3-hydroxytetradecanoyl-[acyl-carrier-protein] and UDP-N-acetyl-alpha-D-glucosamine
Step 1 of 6: acyl-[acyl-carrier-protein]--UDP-N-acetylglucosamine O-acyltransferase (EC 2.3.1.129). Genes: lpxA (I593_02695, R9AUJ3)
  a (3R)-hydroxyacyl-[ACP] + UDP-N-acetyl-alpha-D-glucosamine = a UDP-3-O-[(3R)-3-hydroxyacyl]-N-acetyl-alpha-D-glucosamine + holo-[ACP] [RHEA:67812]
Step 2 of 6: UDP-3-O-acyl-N-acetylglucosamine deacetylase (EC 3.5.1.108). Genes: lpxC (I593_03867, R9AK44)
  a UDP-3-O-[(3R)-3-hydroxyacyl]-N-acetyl-alpha-D-glucosamine + H2O = a UDP-3-O-[(3R)-3-hydroxyacyl]-alpha-D-glucosamine + acetate [RHEA:67816]
Step 4 of 6: UDP-2,3-diacylglucosamine diphosphatase (EC 3.6.1.54). Genes: lpxH (I593_01221, R9B4D1)
  UDP-2-N,3-O-bis[(3R)-3-hydroxytetradecanoyl]-alpha-D-glucosamine + H2O = 2-N,3-O-bis[(3R)-3-hydroxytetradecanoyl]-alpha-D-glucosaminyl 1-phosphate + UMP + 2 H(+) [RHEA:25213]
Step 6 of 6: tetraacyldisaccharide 4'-kinase (EC 2.7.1.130). Genes: lpxK (I593_02646, R9AUH1)
  a lipid A disaccharide + ATP = a lipid IVA + ADP + H(+) [RHEA:67840]
